EMBL GEMs Janibacter hoylei PVAS 1: Carbohydrates and related molecules
Organism: Janibacter hoylei PVAS 1
4 reactions.
The model file names no subsystems; reactions are grouped by the subsystem or pathway that their identifiers have in BiGG, VMH, KEGG or MetaCyc, so a group may be only a fragment of its pathway.

1. FORAMD, EC 3.5.1.49
   H2O + Formamide -> Formate + Ammonium  (cytosol)

2. Gluconokinase (GNKr), EC 2.7.1.12
   ATP + D Gluconate -> 6-Phospho-D-gluconate + ADP + H+  (cytosol)

3. Inositol catabolic reactions  lumped (INSCR)
   ATP + 2-Inosose -> ADP + Dihydroxyacetone phosphate + 2 H+ + Malonate semialdehyde  (cytosol)

4. Methyl cis aconitase (MCA)
   2-Methylcitrate <-> Methylisocitrate  (cytosol)